MapMan bin: Solute transport > carrier-mediated transport > MFS superfamily > SP family
Species: Zostera marina
Database: MapMan bin assignment (PLAZA 5.0)
Identifier: 24.2.2.1
Parent bin: Solute transport > carrier-mediated transport > MFS superfamily
Child terms with annotated genes: Solute transport > carrier-mediated transport > MFS superfamily > SP family > hexose transporter (SGB/GlcT) (2); Solute transport > carrier-mediated transport > MFS superfamily > SP family > hexose transporter (VGT) (2); Solute transport > carrier-mediated transport > MFS superfamily > SP family > inositol transporter (INT) (2); Solute transport > carrier-mediated transport > MFS superfamily > SP family > monosaccharide transporter (AZT) (3); Solute transport > carrier-mediated transport > MFS superfamily > SP family > monosaccharide transporter (ERD6) (5); Solute transport > carrier-mediated transport > MFS superfamily > SP family > monosaccharide transporter (STP) (7); Solute transport > carrier-mediated transport > MFS superfamily > SP family > polyol/monosaccharide transporter (PLT) (6)

Solute transport > carrier-mediated transport > MFS superfamily > SP family > hexose transporter (SGB/GlcT) (2):
Zosma01g11670, Zosma05g25220

Solute transport > carrier-mediated transport > MFS superfamily > SP family > hexose transporter (VGT) (2):
- Zosma01g25520
- Zosma01g12720

Solute transport > carrier-mediated transport > MFS superfamily > SP family > inositol transporter (INT) (2):
Zosma01g07160, Zosma01g26070

Solute transport > carrier-mediated transport > MFS superfamily > SP family > monosaccharide transporter (AZT) (3):
Zosma05g23290 Zosma01g09620 Zosma04g21540

Solute transport > carrier-mediated transport > MFS superfamily > SP family > monosaccharide transporter (ERD6) (5):
- Zosma01g13920
- Zosma02g01360
- Zosma02g25600
- Zosma04g04950
- Zosma06g00300

Solute transport > carrier-mediated transport > MFS superfamily > SP family > monosaccharide transporter (STP) (7):
Zosma19g00260, Zosma19g00240, Zosma05g04760, Zosma06g22820, Zosma03g32400, Zosma03g01830, Zosma03g05480

Solute transport > carrier-mediated transport > MFS superfamily > SP family > polyol/monosaccharide transporter (PLT) (6):
Zosma06g14480 Zosma05g18190 Zosma06g20740 Zosma06g29100 Zosma01g26940 Zosma04g23240
